Organism: Yersinia canariae. Proteins placed by automatic annotation (unreviewed entries).

Sub-pathway: XMP from xanthine
Step 1 of 1: xanthine phosphoribosyltransferase (EC 2.4.2.22); hypoxanthine phosphoribosyltransferase (EC 2.4.2.8). Genes: gpt (F0T03_16625, A0A857F1U4)
  XMP + diphosphate = xanthine + 5-phospho-alpha-D-ribose 1-diphosphate [RHEA:10800]
  IMP + diphosphate = hypoxanthine + 5-phospho-alpha-D-ribose 1-diphosphate [RHEA:17973]
  GMP + diphosphate = guanine + 5-phospho-alpha-D-ribose 1-diphosphate [RHEA:25424]

Pathway: XMP biosynthesis via salvage pathway (purine metabolism) in Yersinia canariae.
